RNA polymerase - Agrobacterium rubi
KEGG pathway arui03020
Organism: Agrobacterium rubi (Prokaryotes > Bacteria > Alphaproteobacteria > Agrobacterium)
Derived from the reference map by orthology, which does not show that the pathway is active here.
Class: Genetic Information Processing > Transcription

Genes:
rpoB (G6M88_13220): DNA-directed RNA polymerase subunit beta [K03043; EC 2.7.7.6]
rpoC (G6M88_13225): DNA-directed RNA polymerase subunit beta' [K03046; EC 2.7.7.6]
G6M88_13395: DNA-directed RNA polymerase subunit alpha [K03040; EC 2.7.7.6]
G6M88_12485: DNA-directed RNA polymerase subunit omega [K03060; EC 2.7.7.6]
